Organism: Bos taurus

Ligands in cell-cell communication lists:
1. SVEP1: listed by ConnectomeDB2025; inferred from the human pair; PMID 36792666

Receptor: PEAR1